A KEGG organism pathway
Organism: Actinocatenispora thailandica (Prokaryotes > Bacteria > Actinomycetota > Actinocatenispora)
Projected from a reference pathway through KEGG orthologs, so not all of it need apply to this organism.

[Reactions]
  UDP-N-acetyl-alpha-D-glucosamine => UDP-N-acetyl-3-(1-carboxyvinyl)-D-glucosamine. Phosphoenolpyruvate + UDP-N-acetyl-alpha-D-glucosamine <=> UDP-N-acetyl-3-(1-carboxyvinyl)-D-glucosamine + Orthophosphate (R00660, EC 2.5.1.7). Catalysed by UDP-N-acetylglucosamine 1-carboxyvinyltransferase: murA_1 (Athai_35600), murA_2 (Athai_42270), Athai_11800.
  UDP-N-acetyl-3-(1-carboxyvinyl)-D-glucosamine => UDP-N-acetylmuramate. UDP-N-acetylmuramate + NAD+ <=> UDP-N-acetyl-3-(1-carboxyvinyl)-D-glucosamine + NADH + H+ (R03191, EC 1.3.1.98). Catalysed by UDP-N-acetylmuramate dehydrogenase: murB (Athai_00750).
  UDP-N-acetylmuramate => UDP-N-acetylmuramoyl-L-alanine. ATP + UDP-N-acetylmuramate + L-Alanine <=> ADP + Orthophosphate + UDP-N-acetylmuramoyl-L-alanine (R03193, EC 6.3.2.8). Catalysed by UDP-N-acetylmuramate--alanine ligase: murC (Athai_24620).
  UDP-N-acetylmuramoyl-L-alanine => UDP-N-acetylmuramoyl-L-alanyl-D-glutamate. ATP + UDP-N-acetylmuramoyl-L-alanine + D-Glutamate <=> ADP + Orthophosphate + UDP-N-acetylmuramoyl-L-alanyl-D-glutamate (R02783, EC 6.3.2.9). Catalysed by UDP-N-acetylmuramoylalanine--D-glutamate ligase: murD (Athai_24590).
  UDP-N-acetylmuramoyl-L-alanyl-gamma-D-glutamyl-L-lysine + D-Alanyl-D-alanine => UDPMurNAc(oyl-L-Ala-D-gamma-Glu-L-Lys-D-Ala-D-Ala). ATP + UDP-N-acetylmuramoyl-L-alanyl-gamma-D-glutamyl-L-lysine + D-Alanyl-D-alanine <=> ADP + Orthophosphate + UDPMurNAc(oyl-L-Ala-D-gamma-Glu-L-Lys-D-Ala-D-Ala) (R04573, EC 6.3.2.10). Catalysed by UDP-N-acetylmuramoyl-tripeptide--D-alanyl-D-alanine ligase: murF (Athai_24570).
  UDPMurNAc(oyl-L-Ala-D-gamma-Glu-L-Lys-D-Ala-D-Ala) + di-trans,poly-cis-Undecaprenyl phosphate => MurAc(oyl-L-Ala-D-gamma-Glu-L-Lys-D-Ala-D-Ala)-diphospho-undecaprenol. UDPMurNAc(oyl-L-Ala-D-gamma-Glu-L-Lys-D-Ala-D-Ala) + di-trans,poly-cis-Undecaprenyl phosphate <=> UMP + MurAc(oyl-L-Ala-D-gamma-Glu-L-Lys-D-Ala-D-Ala)-diphospho-undecaprenol (R05629, EC 2.7.8.13). Catalysed by phospho-N-acetylmuramoyl-pentapeptide-transferase: mraY (Athai_24580).
  MurAc(oyl-L-Ala-D-gamma-Glu-L-Lys-D-Ala-D-Ala)-diphospho-undecaprenol => Undecaprenyl-diphospho-N-acetylmuramoyl-(N-acetylglucosamine)-L-alanyl-gamma-D-glutamyl-L-lysyl-D-alanyl-D-alanine. MurAc(oyl-L-Ala-D-gamma-Glu-L-Lys-D-Ala-D-Ala)-diphospho-undecaprenol + UDP-N-acetyl-alpha-D-glucosamine <=> Undecaprenyl-diphospho-N-acetylmuramoyl-(N-acetylglucosamine)-L-alanyl-gamma-D-glutamyl-L-lysyl-D-alanyl-D-alanine + UDP (R05662, EC 2.4.1.227). Catalysed by UDP-N-acetylglucosamine--N-acetylmuramyl-(pentapeptide) pyrophosphoryl-undecaprenol N-acetylglucosamine transferase: murG_1 (Athai_15800), murG_2 (Athai_24610).
  Undecaprenyl-diphospho-N-acetylmuramoyl-(N-acetylglucosamine)-L-alanyl-gamma-D-glutamyl-L-lysyl-D-alanyl-D-alanine => Undecaprenyl-diphospho-N-acetylmuramoyl-(N-acetylglucosamine)-L-alanyl-D-isoglutaminyl-L-lysyl-D-alanyl-D-alanine. ATP + Undecaprenyl-diphospho-N-acetylmuramoyl-(N-acetylglucosamine)-L-alanyl-gamma-D-glutamyl-L-lysyl-D-alanyl-D-alanine + Ammonia <=> ADP + Orthophosphate + Undecaprenyl-diphospho-N-acetylmuramoyl-(N-acetylglucosamine)-L-alanyl-D-isoglutaminyl-L-lysyl-D-alanyl-D-alanine (R05030, EC 6.3.5.13). Catalysed by lipid II isoglutaminyl synthase (glutamine-hydrolysing): Athai_24500; lipid II isoglutaminyl synthase (glutamine-hydrolysing): Athai_24510.
  UDP-N-acetylmuramoyl-L-alanyl-D-glutamate => UDP-N-acetylmuramoyl-L-alanyl-gamma-D-glutamyl-meso-2,6-diaminopimelate. ATP + UDP-N-acetylmuramoyl-L-alanyl-D-glutamate + meso-2,6-Diaminoheptanedioate <=> ADP + Orthophosphate + UDP-N-acetylmuramoyl-L-alanyl-gamma-D-glutamyl-meso-2,6-diaminopimelate (R02788, EC 6.3.2.13). Catalysed by UDP-N-acetylmuramoyl-L-alanyl-D-glutamate--2,6-diaminopimelate ligase: murE (Athai_24560).
  UDP-N-acetylmuramoyl-L-alanyl-gamma-D-glutamyl-meso-2,6-diaminopimelate + D-Alanyl-D-alanine => UDP-N-acetylmuramoyl-L-alanyl-D-glutamyl-6-carboxy-L-lysyl-D-alanyl-D-alanine. ATP + UDP-N-acetylmuramoyl-L-alanyl-gamma-D-glutamyl-meso-2,6-diaminopimelate + D-Alanyl-D-alanine <=> ADP + Orthophosphate + UDP-N-acetylmuramoyl-L-alanyl-D-glutamyl-6-carboxy-L-lysyl-D-alanyl-D-alanine (R04617, EC 6.3.2.10). Catalysed by UDP-N-acetylmuramoyl-tripeptide--D-alanyl-D-alanine ligase: murF.
  UDP-N-acetylmuramoyl-L-alanyl-D-glutamyl-6-carboxy-L-lysyl-D-alanyl-D-alanine + di-trans,poly-cis-Undecaprenyl phosphate => Undecaprenyl-diphospho-N-acetylmuramoyl-L-alanyl-D-glutamyl-meso-2,6-diaminopimeloyl-D-alanyl-D-alanine. UDP-N-acetylmuramoyl-L-alanyl-D-glutamyl-6-carboxy-L-lysyl-D-alanyl-D-alanine + di-trans,poly-cis-Undecaprenyl phosphate <=> UMP + Undecaprenyl-diphospho-N-acetylmuramoyl-L-alanyl-D-glutamyl-meso-2,6-diaminopimeloyl-D-alanyl-D-alanine (R05630, EC 2.7.8.13). Catalysed by phospho-N-acetylmuramoyl-pentapeptide-transferase: mraY.
  Undecaprenyl-diphospho-N-acetylmuramoyl-L-alanyl-D-glutamyl-meso-2,6-diaminopimeloyl-D-alanyl-D-alanine => Undecaprenyl-diphospho-N-acetylmuramoyl-(N-acetylglucosamine)-L-alanyl-D-glutamyl-meso-2,6-diaminopimeloyl-D-alanyl-D-alanine. Undecaprenyl-diphospho-N-acetylmuramoyl-L-alanyl-D-glutamyl-meso-2,6-diaminopimeloyl-D-alanyl-D-alanine + UDP-N-acetyl-alpha-D-glucosamine <=> Undecaprenyl-diphospho-N-acetylmuramoyl-(N-acetylglucosamine)-L-alanyl-D-glutamyl-meso-2,6-diaminopimeloyl-D-alanyl-D-alanine + UDP (R05032, EC 2.4.1.227). Catalysed by UDP-N-acetylglucosamine--N-acetylmuramyl-(pentapeptide) pyrophosphoryl-undecaprenol N-acetylglucosamine transferase: murG_1, murG_2.
  UDP-N-acetyl-3-(1-carboxyvinyl)-D-glucosamine => UDP-N-acetylmuramate. UDP-N-acetylmuramate + NADP+ <=> UDP-N-acetyl-3-(1-carboxyvinyl)-D-glucosamine + NADPH + H+ (R03192, EC 1.3.1.98). Catalysed by UDP-N-acetylmuramate dehydrogenase: murB.
  D-Alanine <=> D-Alanyl-D-alanine. ATP + 2 D-Alanine <=> ADP + Orthophosphate + D-Alanyl-D-alanine (R01150, EC 6.3.2.4). Catalysed by D-alanine-D-alanine ligase: ddlA_2 (Athai_63890), ddlA_1 (Athai_22370).
  di-trans,poly-cis-Undecaprenyl diphosphate => di-trans,poly-cis-Undecaprenyl phosphate. di-trans,poly-cis-Undecaprenyl diphosphate + H2O <=> di-trans,poly-cis-Undecaprenyl phosphate + Orthophosphate (R05627, EC 3.6.1.27). Catalysed by undecaprenyl-diphosphatase: bacA (Athai_57500).

[Other genes on the map]
  Athai_24550: hypothetical protein [K03587; EC 3.4.16.4]
  Athai_63040: cell division protein FtsI [K05364]
  Athai_64120: peptidase S13 (D-alanyl-D-alanine carboxypeptidase [K07259; EC 3.4.16.4, 3.4.21.-]
  Athai_34770: hypothetical protein [K21469; EC 3.4.16.4]
  Athai_15760: D-alanyl-D-alanine carboxypeptidase [K07260; EC 3.4.17.14]

Name of this pathway: Peptidoglycan biosynthesis - Actinocatenispora thailandica
KEGG pathway atl00550
Class: Metabolism > Glycan biosynthesis and metabolism
